Tetrahydrofolate biosynthesis in Hufsiella ginkgonis

Class: Cofactor biosynthesis. Proteins placed by automatic annotation (unreviewed entries).

Sub-pathway: 2-amino-4-hydroxy-6-hydroxymethyl-7,8-dihydropteridine diphosphate from 7,8-dihydroneopterin triphosphate
Step 3 of 4: dihydroneopterin aldolase (EC 4.1.2.25). Genes: folB (GS398_00755, A0A7K1XSD8)
  7,8-dihydroneopterin = 6-hydroxymethyl-7,8-dihydropterin + glycolaldehyde [RHEA:10540]

Sub-pathway: 7,8-dihydrofolate from 2-amino-4-hydroxy-6-hydroxymethyl-7,8-dihydropteridine diphosphate and 4-aminobenzoate
Step 1 of 2: dihydropteroate synthase (EC 2.5.1.15). Genes: folP (GS398_17635, A0A7K1Y207)
  (7,8-dihydropterin-6-yl)methyl diphosphate + 4-aminobenzoate = 7,8-dihydropteroate + diphosphate [RHEA:19949]

Sub-pathway: 5,6,7,8-tetrahydrofolate from 7,8-dihydrofolate
Step 1 of 1: dihydrofolate reductase (EC 1.5.1.3). Genes: GS398_11090 (A0A7K1XXX5)
  (6S)-5,6,7,8-tetrahydrofolate + NADP(+) = 7,8-dihydrofolate + NADPH + H(+) [RHEA:15009]

Not placed at a step:
Other members. Genes: folK (GS398_08735, A0A7K1XWM8)
